Lysine biosynthesis - Pseudorhodoplanes sinuspersici
KEGG pathway psin00300
Organism: Pseudorhodoplanes sinuspersici (Prokaryotes > Bacteria > Alphaproteobacteria > Pseudorhodoplanes)
Genes are placed on KEGG's reference pathway by orthology. The organism may not use every step.
Class: Metabolism > Amino acid metabolism

Lysine biosynthesis, succinyl-DAP pathway, aspartate => lysine (module M00016, complete in this genome)
(1) L-Aspartate => 4-Phospho-L-aspartate. ATP + L-Aspartate <=> ADP + 4-Phospho-L-aspartate (R00480, EC 2.7.2.4). Catalysed by aspartate kinase: CAK95_10380.
(2) 4-Phospho-L-aspartate => L-Aspartate 4-semialdehyde. L-Aspartate 4-semialdehyde + Orthophosphate + NADP+ <=> 4-Phospho-L-aspartate + NADPH + H+ (R02291, EC 1.2.1.11). Catalysed by aspartate-semialdehyde dehydrogenase: CAK95_07730.
(3) L-Aspartate 4-semialdehyde => (2S,4S)-4-Hydroxy-2,3,4,5-tetrahydrodipicolinate. L-Aspartate 4-semialdehyde + Pyruvate <=> (2S,4S)-4-Hydroxy-2,3,4,5-tetrahydrodipicolinate + H2O (R10147, EC 4.3.3.7). Catalysed by 4-hydroxy-tetrahydrodipicolinate synthase: CAK95_05185, CAK95_09450, CAK95_13865, CAK95_23710, CAK95_27245, CAK95_28195, CAK95_28335.
(4) (2S,4S)-4-Hydroxy-2,3,4,5-tetrahydrodipicolinate => 2,3,4,5-Tetrahydrodipicolinate. 2,3,4,5-Tetrahydrodipicolinate + NAD+ + H2O <=> (2S,4S)-4-Hydroxy-2,3,4,5-tetrahydrodipicolinate + NADH + H+ (R04198, EC 1.17.1.8). Catalysed by 4-hydroxy-tetrahydrodipicolinate reductase: CAK95_08930. Alternatively: 2,3,4,5-Tetrahydrodipicolinate + NADP+ + H2O <=> (2S,4S)-4-Hydroxy-2,3,4,5-tetrahydrodipicolinate + NADPH + H+ (R04199, EC 1.17.1.8). Catalysed by 4-hydroxy-tetrahydrodipicolinate reductase: CAK95_08930.
(5) 2,3,4,5-Tetrahydrodipicolinate => N-Succinyl-2-L-amino-6-oxoheptanedioate. Succinyl-CoA + 2,3,4,5-Tetrahydrodipicolinate + H2O <=> CoA + N-Succinyl-2-L-amino-6-oxoheptanedioate (R04365, EC 2.3.1.117). Catalysed by 2,3,4,5-tetrahydropyridine-2,6-dicarboxylate N-succinyltransferase: CAK95_02795.
(6) N-Succinyl-2-L-amino-6-oxoheptanedioate <=> N-Succinyl-LL-2,6-diaminoheptanedioate. N-Succinyl-LL-2,6-diaminoheptanedioate + 2-Oxoglutarate <=> N-Succinyl-2-L-amino-6-oxoheptanedioate + L-Glutamate (R04475, EC 2.6.1.17). Catalysed by acetylornithine/N-succinyldiaminopimelate aminotransferase: CAK95_05840.
(7) N-Succinyl-LL-2,6-diaminoheptanedioate => LL-2,6-Diaminoheptanedioate. N-Succinyl-LL-2,6-diaminoheptanedioate + H2O <=> Succinate + LL-2,6-Diaminoheptanedioate (R02734, EC 3.5.1.18). Catalysed by succinyl-diaminopimelate desuccinylase: CAK95_02800.
(8) LL-2,6-Diaminoheptanedioate <=> meso-2,6-Diaminoheptanedioate (R02735, EC 5.1.1.7). Catalysed by diaminopimelate epimerase: CAK95_07605.
(9) meso-2,6-Diaminoheptanedioate => L-Lysine. meso-2,6-Diaminoheptanedioate <=> L-Lysine + CO2 (R00451, EC 4.1.1.20). Catalysed by diaminopimelate decarboxylase: CAK95_11865, CAK95_12060.

Further reactions
  meso-2,6-Diaminoheptanedioate => UDP-N-acetylmuramoyl-L-alanyl-gamma-D-glutamyl-meso-2,6-diaminopimelate. ATP + UDP-N-acetylmuramoyl-L-alanyl-D-glutamate + meso-2,6-Diaminoheptanedioate <=> ADP + Orthophosphate + UDP-N-acetylmuramoyl-L-alanyl-gamma-D-glutamyl-meso-2,6-diaminopimelate (R02788, EC 6.3.2.13). Catalysed by UDP-N-acetylmuramoyl-L-alanyl-D-glutamate--2,6-diaminopimelate ligase: CAK95_14470.
  UDP-N-acetylmuramoyl-L-alanyl-gamma-D-glutamyl-meso-2,6-diaminopimelate => UDP-N-acetylmuramoyl-L-alanyl-D-glutamyl-6-carboxy-L-lysyl-D-alanyl-D-alanine. ATP + UDP-N-acetylmuramoyl-L-alanyl-gamma-D-glutamyl-meso-2,6-diaminopimelate + D-Alanyl-D-alanine <=> ADP + Orthophosphate + UDP-N-acetylmuramoyl-L-alanyl-D-glutamyl-6-carboxy-L-lysyl-D-alanyl-D-alanine (R04617, EC 6.3.2.10). Catalysed by UDP-N-acetylmuramoyl-tripeptide--D-alanyl-D-alanine ligase: CAK95_14475.
  L-Homoserine <=> L-Aspartate 4-semialdehyde. L-Homoserine + NAD+ <=> L-Aspartate 4-semialdehyde + NADH + H+ (R01773, EC 1.1.1.3). Catalysed by homoserine dehydrogenase: CAK95_24745.
  L-Homoserine <=> L-Aspartate 4-semialdehyde. L-Homoserine + NADP+ <=> L-Aspartate 4-semialdehyde + NADPH + H+ (R01775, EC 1.1.1.3). Catalysed by homoserine dehydrogenase: CAK95_24745.

Modules complete in this genome
  Lysine biosynthesis, succinyl-DAP pathway, aspartate => lysine (M00016)
